L-phenylalanine biosynthesis in Faucicola atlantae

Class: Amino-acid biosynthesis. Proteins placed by automatic annotation (unreviewed entries).

Sub-pathway: phenylpyruvate from prephenate
Step 1 of 1: prephenate dehydratase (EC 4.2.1.51); chorismate mutase (EC 5.4.99.5). Genes: A9306_07535 (A0A1B8QEV7)
  prephenate + H(+) = 3-phenylpyruvate + CO2 + H2O [RHEA:21648]
  chorismate = prephenate [RHEA:13897]
